GMP biosynthesis in Shewanella fodinae

Class: Purine metabolism. Proteins placed by automatic annotation (unreviewed entries).

Sub-pathway: GMP from XMP (L-Gln route)
Step 1 of 1: GMP synthase (glutamine-hydrolyzing) (EC 6.3.5.2). Genes: guaA (EDC91_12621, A0A4R2F548)
  XMP + L-glutamine + ATP + H2O = GMP + L-glutamate + AMP + diphosphate + 2 H(+) [RHEA:11680]
